MapMan bin: Protein biosynthesis > organelle machinery > mitochondrial ribosome > small ribosomal subunit proteome > component mtRPS17
Species: Brassica rapa
Database: MapMan bin assignment (PLAZA 5.0)
Identifier: 17.7.1.2.15
Parent bin: Protein biosynthesis > organelle machinery > mitochondrial ribosome > small ribosomal subunit proteome

Genes assigned to this bin (1):
- BraA05t21909Z
